XMP biosynthesis via salvage pathway in Vibrio ishigakensis

Class: Purine metabolism. Proteins placed by automatic annotation (unreviewed entries).

Sub-pathway: XMP from xanthine
Step 1 of 1: xanthine phosphoribosyltransferase (EC 2.4.2.22); hypoxanthine phosphoribosyltransferase (EC 2.4.2.8). Genes: gpt (JCM19231_2376, A0A0B8PBJ7)
  XMP + diphosphate = xanthine + 5-phospho-alpha-D-ribose 1-diphosphate [RHEA:10800]
  GMP + diphosphate = guanine + 5-phospho-alpha-D-ribose 1-diphosphate [RHEA:25424]
  IMP + diphosphate = hypoxanthine + 5-phospho-alpha-D-ribose 1-diphosphate [RHEA:17973]
